Novobiocin biosynthesis - Micrococcus luteus
KEGG pathway mlu00401
Organism: Micrococcus luteus (Prokaryotes > Bacteria > Actinomycetota > Micrococcus)
Genes are placed on KEGG's reference pathway by orthology. The organism may not use every step.
Class: Metabolism > Biosynthesis of other secondary metabolites

## Reactions
* L-Tyrosine <=> 3-(4-Hydroxyphenyl)pyruvate. L-Tyrosine + 2-Oxoglutarate <=> 3-(4-Hydroxyphenyl)pyruvate + L-Glutamate (R00734, EC 2.6.1.1, 2.6.1.9). Catalysed by aspartate aminotransferase: Mlut_17330; histidinol-phosphate aminotransferase: Mlut_07350, Mlut_20100.
* Prephenate => 3-(4-Hydroxyphenyl)pyruvate. Prephenate + NAD+ <=> 3-(4-Hydroxyphenyl)pyruvate + CO2 + NADH + H+ (R01728, EC 1.3.1.12). Catalysed by prephenate dehydrogenase: Mlut_14060.
